# Alanine, aspartate and glutamate metabolism - Polaribacter litorisediminis
KEGG pathway plit00250
Organism: Polaribacter litorisediminis (Prokaryotes > Bacteria > Bacteroidota > Polaribacter)
Genes are placed on KEGG's reference pathway by orthology. The organism may not use every step.
Class: Metabolism > Amino acid metabolism

Reactions:
- L-Glutamate <=> Ammonia + 2-Oxoglutarate. L-Glutamate + NADP+ + H2O <=> 2-Oxoglutarate + Ammonia + NADPH + H+ (R00248, EC 1.4.1.13, 1.4.1.4). Catalysed by glutamate dehydrogenase (NADP+): gdhA (K8354_15775); glutamate synthase (NADPH) large chain: gltB (K8354_10830); glutamate synthase (NADPH) small chain: K8354_10835.
- L-Glutamine + 2-Oxoglutarate => L-Glutamate. 2 L-Glutamate + NADP+ <=> L-Glutamine + 2-Oxoglutarate + NADPH + H+ (R00114, EC 1.4.1.13). Catalysed by glutamate synthase (NADPH) large chain: gltB; glutamate synthase (NADPH) small chain: K8354_10835.
- L-Glutamate => L-Glutamine. ATP + L-Glutamate + Ammonia <=> ADP + Orthophosphate + L-Glutamine (R00253, EC 6.3.1.2). Catalysed by glutamine synthetase: K8354_10930, K8354_10935.
- L-Glutamine => Ammonia + L-Glutamate. L-Glutamine + H2O <=> L-Glutamate + Ammonia (R00256, EC 3.5.1.2, 6.3.5.5). Catalysed by glutaminase: K8354_11145; carbamoyl-phosphate synthase large subunit: carB (K8354_04225), K8354_12865; carbamoyl-phosphate synthase small subunit: carA (K8354_01410).
- L-Glutamine => Carbamoyl phosphate. 2 ATP + L-Glutamine + HCO3- + H2O <=> 2 ADP + Orthophosphate + L-Glutamate + Carbamoyl phosphate (R00575, EC 6.3.5.5). Catalysed by carbamoyl-phosphate synthase large subunit: carB, K8354_12865; carbamoyl-phosphate synthase small subunit: carA.
- 2-Oxoglutaramate => 2-Oxoglutarate. 2-Oxoglutaramate + H2O <=> 2-Oxoglutarate + Ammonia (R00269, EC 3.5.1.3). Catalysed by omega-amidase: K8354_13900.
- L-Glutamine => D-Glucosamine 6-phosphate. L-Glutamine + D-Fructose 6-phosphate <=> L-Glutamate + D-Glucosamine 6-phosphate (R00768, EC 2.6.1.16). Catalysed by glutamine---fructose-6-phosphate transaminase (isomerizing): glmS (K8354_17820).
- L-Glutamine => 5-Phosphoribosylamine. 5-Phosphoribosylamine + Diphosphate + L-Glutamate <=> L-Glutamine + 5-Phospho-alpha-D-ribose 1-diphosphate + H2O (R01072, EC 2.4.2.14). Catalysed by amidophosphoribosyltransferase: K8354_18005.
- (S)-1-Pyrroline-5-carboxylate <=> L-Glutamate. (S)-1-Pyrroline-5-carboxylate + NAD+ + 2 H2O <=> L-Glutamate + NADH + H+ (R00707, EC 1.2.1.88). Catalysed by 1-pyrroline-5-carboxylate dehydrogenase: pruA (K8354_00555).
- (S)-1-Pyrroline-5-carboxylate <=> L-Glutamate. (S)-1-Pyrroline-5-carboxylate + NADP+ + 2 H2O <=> L-Glutamate + NADPH + H+ (R00708, EC 1.2.1.88). Catalysed by 1-pyrroline-5-carboxylate dehydrogenase: pruA.
- Pyruvate => L-Alanine. L-Alanine + NAD+ + H2O <=> Pyruvate + Ammonia + NADH + H+ (R00396, EC 1.4.1.1). Catalysed by alanine dehydrogenase: K8354_07395, ald (K8354_08260).
- 2-Oxosuccinamate => Oxaloacetate. 2-Oxosuccinamate + H2O <=> Oxaloacetate + Ammonia (R00348, EC 3.5.1.3). Catalysed by omega-amidase: K8354_13900.
- L-Aspartate <=> Oxaloacetate. L-Aspartate + 2-Oxoglutarate <=> Oxaloacetate + L-Glutamate (R00355, EC 2.6.1.1). Catalysed by aspartate aminotransferase: K8354_08435, K8354_11170.
- L-Asparagine => L-Aspartate. L-Asparagine + H2O <=> L-Aspartate + Ammonia (R00485, EC 3.5.1.1). Catalysed by L-asparaginase: K8354_00175; L-asparaginase / beta-aspartyl-peptidase: K8354_17695.
- L-Aspartate <=> L-Asparagine. ATP + L-Aspartate + L-Glutamine + H2O <=> AMP + Diphosphate + L-Asparagine + L-Glutamate (R00578, EC 6.3.5.4). Catalysed by asparagine synthase (glutamine-hydrolysing): K8354_01170.
- L-Aspartate => N6-(1,2-Dicarboxyethyl)-AMP. GTP + IMP + L-Aspartate <=> GDP + Orthophosphate + N6-(1,2-Dicarboxyethyl)-AMP (R01135, EC 6.3.4.4). Catalysed by adenylosuccinate synthase: K8354_05245.
- N6-(1,2-Dicarboxyethyl)-AMP => Fumarate. N6-(1,2-Dicarboxyethyl)-AMP <=> Fumarate + AMP (R01083, EC 4.3.2.2). Catalysed by adenylosuccinate lyase: purB (K8354_07090).
- L-Aspartate => N-Carbamoyl-L-aspartate. Carbamoyl phosphate + L-Aspartate <=> Orthophosphate + N-Carbamoyl-L-aspartate (R01397, EC 2.1.3.2). Catalysed by aspartate carbamoyltransferase catalytic subunit: K8354_01965.
- L-Aspartate => N-(L-Arginino)succinate. ATP + L-Citrulline + L-Aspartate <=> AMP + Diphosphate + N-(L-Arginino)succinate (R01954, EC 6.3.4.5). Catalysed by argininosuccinate synthase: K8354_08770.
- N-(L-Arginino)succinate => Fumarate. N-(L-Arginino)succinate <=> Fumarate + L-Arginine (R01086, EC 4.3.2.1). Catalysed by argininosuccinate lyase: argH (K8354_08810).
